Pyridoxine 5'-phosphate biosynthesis in Agrobacterium oryzihabitans

Class: Cofactor biosynthesis. Proteins placed by automatic annotation (unreviewed entries).

Sub-pathway: pyridoxine 5'-phosphate from D-erythrose 4-phosphate
Step 5 of 5: pyridoxine 5'-phosphate synthase (EC 2.6.99.2). Genes: pdxJ (G3A56_15790, A0A7L5BK82)
  3-amino-2-oxopropyl phosphate + 1-deoxy-D-xylulose 5-phosphate = pyridoxine 5'-phosphate + phosphate + 2 H2O + H(+) [RHEA:15265]
